D-alanine biosynthesis in Minwuia thermotolerans

Class: Amino-acid biosynthesis. Proteins placed by automatic annotation (unreviewed entries).

Sub-pathway: D-alanine from L-alanine
Step 1 of 1: alanine racemase (EC 5.1.1.1). Genes: alr (CVT23_11330, A0A2M9G1Q8)
  L-alanine = D-alanine [RHEA:20249]
